Mannan Metabolism in Erwinia teleogrylli SCU B244
Subsystem of EMBL GEMs Erwinia teleogrylli SCU B244, a genome-scale metabolic model of Erwinia teleogrylli SCU B244. It holds 6 reactions and 2 genes.
The model file names no subsystems; reactions are grouped by the subsystem or pathway that their identifiers have in BiGG, VMH, KEGG or MetaCyc, so a group may be only a fragment of its pathway.

- 149 H2O + Galactomannan (n=600 repeat units mannose, alpha-1,4 man) -> 150 Galactomannan(n=4 repeat units mannose, alpha-1,4 man) in the extracellular space. Hydrolysis of galactomannan (extracellular), encoded by WP_058911488.1.
- 99 H2O + Galactomannan (n=600 repeat units mannose, alpha-1,4 man) -> 100 Galactomannan(n=6 repeat units mannose, alpha-1,4 man) in the extracellular space. Hydrolysis of galactomannan (extracellular), encoded by WP_058911488.1.
- 124 H2O + Galactomannan (n=600 repeat units mannose, alpha-1,4 man) -> 75 Galactomannan(n=4 repeat units mannose, alpha-1,4 man) + 50 Galactomannan(n=6 repeat units mannose, alpha-1,4 man) in the extracellular space. Hydrolysis of galactomannan (extracellular), encoded by WP_058911488.1.
- H2O + Mannotetraose -> D-Mannose + Mannotriose (beta-1,4) in the cytosol. Mannase, encoded by WP_058914245.1.
- H2O + Mannotriose (beta-1,4) -> D-Mannose + Mannobiose (beta-1,4) in the cytosol. Mannase, encoded by WP_058914245.1.
- H2O + Mannobiose (beta-1,4) -> 2 D-Mannose in the cytosol. Mannase, encoded by WP_058914245.1.

Genes: WP_058911488.1, WP_058914245.1